Pathway: Propanoate metabolism - Agrilutibacter solisilvae
KEGG pathway lsf00640
Organism: Agrilutibacter solisilvae (Prokaryotes > Bacteria > other Gammaproteobacteria > Agrilutibacter)
Genes are placed on KEGG's reference pathway by orthology. The organism may not use every step.
Only part of this genome's gene assignments is listed here.
Class: Metabolism > Carbohydrate metabolism

[Methylcitrate cycle (module M00982, complete in this genome)]
1. Oxaloacetate + Propanoyl-CoA <=> 2-Methylcitrate. 2-Methylcitrate + CoA <=> Propanoyl-CoA + Oxaloacetate + H2O (R00931, EC 2.3.3.5). Catalysed by 2-methylcitrate synthase: prpC (I8J32_008720).
2. 2-Methylcitrate => 2-Methyl-trans-aconitate. 2-Methylcitrate <=> 2-Methyl-trans-aconitate + H2O (R11263, EC 4.2.1.117). Catalysed by 2-methylcitrate dehydratase (2-methyl-trans-aconitate forming): acnD (I8J32_002900).
3. 2-Methyl-trans-aconitate <=> (Z)-But-2-ene-1,2,3-tricarboxylate (R11264, EC 5.3.3.-). Catalysed by 2-methylaconitate isomerase: prpF (I8J32_002910).
4. (Z)-But-2-ene-1,2,3-tricarboxylate <=> (2S,3R)-3-Hydroxybutane-1,2,3-tricarboxylate. (2S,3R)-3-Hydroxybutane-1,2,3-tricarboxylate <=> (Z)-But-2-ene-1,2,3-tricarboxylate + H2O (R04425, EC 4.2.1.99). Catalysed by aconitate hydratase 2 / 2-methylisocitrate dehydratase: acnB (I8J32_012440); aconitate hydratase A / 2-methylisocitrate dehydratase: acnA (I8J32_012435).
5. (2S,3R)-3-Hydroxybutane-1,2,3-tricarboxylate <=> Succinate. (2S,3R)-3-Hydroxybutane-1,2,3-tricarboxylate <=> Pyruvate + Succinate (R00409, EC 4.1.3.30). Catalysed by methylisocitrate lyase: prpB (I8J32_008715).
6. Succinate => Fumarate. Quinone + Succinate <=> Hydroquinone + Fumarate (R02164, EC 1.3.5.1). Catalysed by succinate dehydrogenase iron-sulfur subunit: I8J32_016075; succinate dehydrogenase cytochrome b subunit: sdhC (I8J32_016090); succinate dehydrogenase membrane anchor subunit: sdhD (I8J32_016085).
7. Fumarate => (S)-Malate. Reaction R01082.
8. (S)-Malate => Oxaloacetate. Reaction R00342 or R00361.

[Further reactions]
- Propenoyl-CoA <=> 3-Hydroxypropionyl-CoA. 3-Hydroxypropionyl-CoA <=> Propenoyl-CoA + H2O (R03045, EC 4.2.1.17). Catalysed by 3-hydroxyacyl-CoA dehydrogenase / enoyl-CoA hydratase / 3-hydroxybutyryl-CoA epimerase: I8J32_016435.
- Propanoyl-CoA <=> Propionyladenylate. Propionyladenylate + CoA <=> AMP + Propanoyl-CoA (R00926, EC 6.2.1.1). Catalysed by acetyl-CoA synthetase: acs (I8J32_005060).
- Propionyladenylate <=> Propanoate. ATP + Propanoate <=> Diphosphate + Propionyladenylate (R01354, EC 6.2.1.1). Catalysed by acetyl-CoA synthetase: acs.
- Thiamin diphosphate + 2-Oxobutanoate => 2-(alpha-Hydroxypropyl)thiamine diphosphate. 2-Oxobutanoate + Thiamin diphosphate <=> 2-(alpha-Hydroxypropyl)thiamine diphosphate + CO2 (R10996, EC 1.2.4.4). Catalysed by 2-oxoisovalerate dehydrogenase E1 component subunit alpha: pdhA (I8J32_007000); 2-oxoisovalerate dehydrogenase E1 component: I8J32_016105.
- 2-(alpha-Hydroxypropyl)thiamine diphosphate + Enzyme N6-(lipoyl)lysine <=> Enzyme N6-(S-propyldihydrolipoyl)lysine + Thiamin diphosphate (R10997, EC 1.2.4.4). Catalysed by 2-oxoisovalerate dehydrogenase E1 component subunit alpha: pdhA; 2-oxoisovalerate dehydrogenase E1 component: I8J32_016105.
- Enzyme N6-(S-propyldihydrolipoyl)lysine => Enzyme N6-(dihydrolipoyl)lysine + Propanoyl-CoA. Propanoyl-CoA + Enzyme N6-(dihydrolipoyl)lysine <=> CoA + Enzyme N6-(S-propyldihydrolipoyl)lysine (R10998, EC 2.3.1.168). Catalysed by 2-oxoisovalerate dehydrogenase E2 component (dihydrolipoyl transacylase): I8J32_006990.
- Enzyme N6-(dihydrolipoyl)lysine => Enzyme N6-(lipoyl)lysine. Enzyme N6-(dihydrolipoyl)lysine + NAD+ <=> Enzyme N6-(lipoyl)lysine + NADH + H+ (R07618, EC 1.8.1.4). Catalysed by dihydrolipoyl dehydrogenase: lpdA (I8J32_002565), lpdA (I8J32_011585).
- Acetyl-CoA => Malonyl-CoA. ATP + Acetyl-CoA + HCO3- <=> ADP + Orthophosphate + Malonyl-CoA (R00742, EC 6.4.1.2). Catalysed by acetyl-CoA carboxylase, biotin carboxylase subunit: accC (I8J32_006290); acetyl-CoA carboxylase carboxyl transferase subunit beta: I8J32_015550.
- Succinate <=> Succinyl-CoA. ATP + Succinate + CoA <=> ADP + Orthophosphate + Succinyl-CoA (R00405, EC 6.2.1.5). Catalysed by succinyl-CoA synthetase alpha subunit: sucD (I8J32_000870); succinyl-CoA synthetase beta subunit: sucC (I8J32_000875).

[Modules complete in this genome]
- Methylcitrate cycle (M00982)
